Pathway: Thiamine metabolism - Sphingomonas aerolata
KEGG pathway saer00730
Organism: Sphingomonas aerolata (Prokaryotes > Bacteria > Alphaproteobacteria > Sphingomonas)
Genes are placed on KEGG's reference pathway by orthology. The organism may not use every step.
Class: Metabolism > Metabolism of cofactors and vitamins

[Thiamine biosynthesis, prokaryotes, AIR (+ DXP/tyrosine) => TMP/TPP (module M00127, partly present)]
1. Sulfur-carrier protein => Adenylyl-[sulfur-carrier protein]. Reaction R07459. No gene is listed for this step.
2. Adenylyl-[sulfur-carrier protein] => Thiocarboxy-[sulfur-carrier protein]. Reaction R07461. No gene is listed for this step.
3. New starting compound: L-Tyrosine => Iminoglycine. Reaction R10246. No gene is listed for this step.
4. 1-Deoxy-D-xylulose 5-phosphate + Iminoglycine + Thiocarboxy-[sulfur-carrier protein] => 2-[(2R,5Z)-2-Carboxy-4-methylthiazol-5(2H)-ylidene]ethyl phosphate. 1-Deoxy-D-xylulose 5-phosphate + Iminoglycine + Thiocarboxy-[sulfur-carrier protein] <=> 2-[(2R,5Z)-2-Carboxy-4-methylthiazol-5(2H)-ylidene]ethyl phosphate + Sulfur-carrier protein + 2 H2O (R10247, EC 2.8.1.10). Catalysed by thiazole synthase: NEF64_05625.
5. 2-[(2R,5Z)-2-Carboxy-4-methylthiazol-5(2H)-ylidene]ethyl phosphate => 2-(2-Carboxy-4-methylthiazol-5-yl)ethyl phosphate. Reaction R09977. No gene is listed for this step.
6. New starting compound: Aminoimidazole ribotide => 4-Amino-2-methyl-5-(phosphooxymethyl)pyrimidine. Aminoimidazole ribotide + S-Adenosyl-L-methionine <=> 4-Amino-2-methyl-5-(phosphooxymethyl)pyrimidine + 5'-Deoxyadenosine + L-Methionine + Formate + CO (R03472, EC 4.1.99.17). Catalysed by phosphomethylpyrimidine synthase: thiC (NEF64_01910).
7. 4-Amino-2-methyl-5-(phosphooxymethyl)pyrimidine => 4-Amino-5-hydroxymethyl-2-methylpyrimidine diphosphate. ATP + 4-Amino-2-methyl-5-(phosphooxymethyl)pyrimidine <=> ADP + 4-Amino-5-hydroxymethyl-2-methylpyrimidine diphosphate (R04509, EC 2.7.4.7). Catalysed by hydroxymethylpyrimidine/phosphomethylpyrimidine kinase: thiD (NEF64_02555).
8. 4-Amino-5-hydroxymethyl-2-methylpyrimidine diphosphate + 2-(2-Carboxy-4-methylthiazol-5-yl)ethyl phosphate => Thiamin monophosphate. 4-Amino-5-hydroxymethyl-2-methylpyrimidine diphosphate + 2-(2-Carboxy-4-methylthiazol-5-yl)ethyl phosphate <=> Thiamin monophosphate + Diphosphate + CO2 (R10712, EC 2.5.1.3). Catalysed by thiamine-phosphate pyrophosphorylase: thiE (NEF64_06275).
9. Thiamin monophosphate => Thiamin diphosphate. ATP + Thiamin monophosphate <=> ADP + Thiamin diphosphate (R00617, EC 2.7.4.16). Catalysed by thiamine-monophosphate kinase: thiL (NEF64_17495).

[Thiamine salvage pathway, HMP/HET => TMP (module M00899, partly present)]
1. 5-(2-Hydroxyethyl)-4-methylthiazole => 4-Methyl-5-(2-phosphooxyethyl)thiazole. Reaction R04448. No gene is listed for this step.
2. New starting compound: 4-Amino-5-hydroxymethyl-2-methylpyrimidine => 4-Amino-2-methyl-5-(phosphooxymethyl)pyrimidine. ATP + 4-Amino-5-hydroxymethyl-2-methylpyrimidine <=> ADP + 4-Amino-2-methyl-5-(phosphooxymethyl)pyrimidine (R03471, EC 2.7.1.49). Catalysed by hydroxymethylpyrimidine/phosphomethylpyrimidine kinase: thiD.
3. 4-Amino-2-methyl-5-(phosphooxymethyl)pyrimidine => 4-Amino-5-hydroxymethyl-2-methylpyrimidine diphosphate. Reaction R04509 (thiD), as in step 7 of module M00127.
4. 4-Amino-5-hydroxymethyl-2-methylpyrimidine diphosphate + 4-Methyl-5-(2-phosphooxyethyl)thiazole => Thiamin monophosphate. 4-Amino-5-hydroxymethyl-2-methylpyrimidine diphosphate + 4-Methyl-5-(2-phosphooxyethyl)thiazole <=> Diphosphate + Thiamin monophosphate (R03223, EC 2.5.1.3). Catalysed by thiamine-phosphate pyrophosphorylase: thiE.

[Further reactions]
* Thiamin monophosphate => Thiamine. Thiamin monophosphate + H2O <=> Thiamine + Orthophosphate (R02135, EC 3.1.3.100). Catalysed by ribosome biogenesis GTPase / thiamine phosphate phosphatase: rsgA (NEF64_07720).
* Thiamin diphosphate => Thiamin monophosphate. Thiamin diphosphate + H2O <=> Thiamin monophosphate + Orthophosphate (R00615, EC 3.6.1.-). Catalysed by ribosome biogenesis GTPase / thiamine phosphate phosphatase: rsgA.
* Thiamin diphosphate => Thiamin triphosphate. Thiamin diphosphate + ADP <=> Thiamin triphosphate + AMP (R11319, EC 2.7.4.3). Catalysed by adenylate kinase: NEF64_06715.
* D-Glyceraldehyde 3-phosphate + Pyruvate => 1-Deoxy-D-xylulose 5-phosphate. Pyruvate + D-Glyceraldehyde 3-phosphate <=> 1-Deoxy-D-xylulose 5-phosphate + CO2 (R05636, EC 2.2.1.7). Catalysed by 1-deoxy-D-xylulose-5-phosphate synthase: dxs (NEF64_11815).
* [Enzyme]-cysteine + L-Cysteine => [Enzyme]-S-sulfanylcysteine. [Enzyme]-cysteine + L-Cysteine <=> [Enzyme]-S-sulfanylcysteine + L-Alanine (R07460, EC 2.8.1.7). Catalysed by cysteine desulfurase: NEF64_00205, NEF64_13605, NEF64_13610.
